Heparin biosynthesis in Trichinella zimbabwensis

Class: Glycan metabolism. Proteins placed by automatic annotation (unreviewed entries).

Member: heparosan-N-sulfate-glucuronate 5-epimerase (EC 5.1.3.17). Genes: dalrd3 (T11_10855, A0A0V1GZF8)
  [heparosan-N-sulfate](n) = [heparan-N-sulfate](n) [RHEA:20197]
Other members. Genes: sfl (T11_5948, A0A0V1HLN3)
